Inhibition of GNAQ-regulated signaling in uveal melanoma
Organism: Canis familiaris. WikiPathways WP5490.
This pathway was inferred from Homo sapiens pathway WP5490.gpml (WP5490_r142101) with a 91.0% conversion rate.
Classified as: G protein mediated signaling pathway; uveal cancer; melanocyte

This pathway describes parallel and converging signaling pathways driven by GNAQ (Gαq) in uveal melanoma, and the inhibitory effects of darovasertib and FAKi (FAK inhibitor). Key points from Arang et al: Darovasertib is a dual inhibitor of PKC and PRK/PKN; downstream of mutant GNAQ darovasertib blocks ERK and diminishes FAK activity; Darovasertib and FAKi act synergistically in preclinical uveal melanoma models.

This pathway model was developed based on Figure 7 in Arang et al.

Steps of the pathway:
- GNAQ -> TRIO
- GNAQ -> (PLCB1, PLCB2, PLCB3, PLCB4)
- TRIO -> RHOA
- RHOA -> (PKN1, PKN2, PKN3)
- RHOA -> ROCK1
- (PKN1, PKN2, PKN3) -> PTK2 (dashed line)
- PTK2 -> (PIK3CA, PIK3CB, PIK3CD, PIK3R1, PIK3R2, PIK3R3 (LOC100856339))
- PTK2 -| LATS1:LATS2:MOB1A complex
- PTK2 -> YAP1
- (PIK3CA, PIK3CB, PIK3CD, PIK3R1, PIK3R2, PIK3R3 (LOC100856339)) -> (AKT1, AKT2, AKT3)
- (AKT1, AKT2, AKT3) -| TSC1:TSC2 complex
- TSC1:TSC2 complex -| MTOR
- MTOR -> Aberrant cell growth Survival Cancer [nucleus]
- LATS1:LATS2:MOB1A complex -| YAP1
- YAP1 -> YAP1 [nucleus]
- ROCK1 -> PTK2 (dashed line)
- (PLCB1, PLCB2, PLCB3, PLCB4) -> DAG (dashed line)
- DAG -> PKC (dashed line)
- PKC -> MAPK1 (dashed line)
- MAPK1 -> Aberrant cell growth Survival Cancer [nucleus] (dashed line)
- (FAK inhibitor, Darovasertib) -> Cell death Tumor regression (dashed line)
- Darovasertib -| (PKN1, PKN2, PKN3)
- Darovasertib -| PKC
- FAK inhibitor -| PTK2
- (TEAD1, YAP1, TEAD2, TEAD3, TEAD4) drives transcription or translation of Aberrant cell growth Survival Cancer [nucleus] (dashed line)

Gene products (33): TEAD1, GNAQ, TSC1, YAP1, PTK2, MTOR, PIK3CA, TRIO, RHOA, PKN1, ROCK1, TEAD2, TEAD3, TEAD4, PLCB1, PLCB2, PLCB3, PLCB4, MAPK1, LATS1, LATS2, MOB1A, PKN2, PKN3, AKT1, AKT2, AKT3, TSC2, PIK3CB, PIK3CD, PIK3R1, PIK3R2, LOC100856339

Small molecules: FAK inhibitor, Darovasertib, DAG

Diagram labels: Melanocyte; Classical signaling pathway; Non-canonical signaling pathway; Hippo pathway
References:
- Arang N et al. (2023) High-throughput chemogenetic drug screening reveals PKC-RhoA/PKN as a targetable signaling vulnerability in GNAQ-driven uveal melanoma. Cell Rep Med. PMID 37858338